UMP biosynthesis via salvage pathway in Naganishia liquefaciens

Class: Pyrimidine metabolism. Proteins placed by automatic annotation (unreviewed entries).

Sub-pathway: UMP from uridine
Step 1 of 1: uridine/cytidine kinase (EC 2.7.1.48). Genes: NliqN6_4173 (A0A8H3TVM0)
  cytidine + ATP = CMP + ADP + H(+) [RHEA:24674]
  uridine + ATP = UMP + ADP + H(+) [RHEA:16825]
